Organism: Mus musculus (translated from human by orthology)

Regulation collected from pathway and interaction resources:
Phosphorylation at Ser66 by Mapk1 [PhosphoSite]
Phosphorylation at Ser458 by Mapk1 [PhosphoSite]

Target: Det1
Identifier: Q9D0A0
Protein name: DET1 homolog